Organism: Spirodela polyrhiza
Source: MapMan bin assignment (MapMan store resource 545)

Genes assigned to this bin (1):
- spipo8g0042500

MapMan bin: Protein translocation > peroxisome > importomer translocation system > receptor monoubiquitination system > ubiquitin conjugating component Pex4
Identifier: 23.4.1.3.1
Parent bin: Protein translocation > peroxisome > importomer translocation system > receptor monoubiquitination system
